Citric Acid Cycle in Arcobacter skirrowii L403
Subsystem of EMBL GEMs Arcobacter skirrowii L403, a genome-scale metabolic model of Arcobacter skirrowii L403. It holds 7 reactions and 5 genes.
The model file names no subsystems; reactions are grouped by the subsystem or pathway that their identifiers have in BiGG, VMH, KEGG or MetaCyc, so a group may be only a fragment of its pathway.

1. Fumarase, EC 4.2.1.2
   Fumarate + H2O ⇌ L-Malate  (cytosol)
   Genes: WP_066158864.1

2. Malate dehydrogenase, EC 1.1.1.37
   L-Malate + NAD+ ⇌ H+ + NADH + Oxaloacetate  (cytosol)
   Genes: WP_066162580.1

3. Citrate synthase, EC 2.3.3.3
   Acetyl-CoA + H2O + Oxaloacetate → Citrate + CoA + H+  (cytosol)
   Genes: WP_066350339.1

4. Aconitase, EC 4.2.1.3
   Citrate ⇌ Isocitrate  (cytosol)
   Genes: WP_066161041.1

5. Aconitase (half-reaction B, Isocitrate hydro-lyase), EC 4.2.1.3
   Cis-Aconitate + H2O ⇌ Isocitrate  (cytosol)
   Genes: WP_066161041.1

6. Isocitrate dehydrogenase (NADP), EC 1.1.1.42
   Isocitrate + NADP+ ⇌ 2-Oxoglutarate + CO2 + NADPH  (cytosol)
   Genes: WP_066407555.1

7. Aconitase (half-reaction A, Citrate hydro-lyase), EC 4.2.1.3
   Citrate ⇌ Cis-Aconitate + H2O  (cytosol)
   Genes: WP_066161041.1

Genes: WP_066161041.1, WP_066350339.1, WP_066158864.1, WP_066407555.1, WP_066162580.1